Threonine biosynthesis in Meiothermus ruber DSM 1279

Genome GCF_000024425.1 (Deinococcota); 2 of 3 orthologous groups present.

- ThrB, Homoserine kinase (COG0083; EC 2.7.1.39): MRUB_RS10350 (WP_013014303.1, 300 aa)
  L-homoserine + ATP = O-phospho-L-homoserine + ADP + H(+)
- ThrC, Threonine synthase (COG0498; EC 4.2.3.1): MRUB_RS12095 (WP_013014651.1, 432 aa)
  O-phospho-L-homoserine + H2O = L-threonine + phosphate
Not found in this genome: SrkA (COG2334)
